Protein glycosylation in Corynebacterium renale

Class: Protein modification. Proteins placed by automatic annotation (unreviewed entries).

Other members. Genes: ATK06_0013 (A0A2A9DLX8)
